# Protein biosynthesis > ribosome biogenesis > rRNA biosynthesis > ITS1 rRNA removal > pre-rRNA cleavage factor (SLX9)

Organism: Musa acuminata
Source: MapMan bin assignment (PLAZA 5.0)

Genes assigned to this bin (1):
- Ma07_g07370

Identifier: 17.1.1.8.2
Parent bin: Protein biosynthesis > ribosome biogenesis > rRNA biosynthesis > ITS1 rRNA removal
